Organism: Paraprevotella xylaniphila YIT 11841. Proteins placed by automatic annotation (unreviewed entries).

Member: thymidylate synthase (EC 2.1.1.45). Genes: thyA (HMPREF9442_03220, F3QYC6)
  dUMP + (6R)-5,10-methylene-5,6,7,8-tetrahydrofolate = 7,8-dihydrofolate + dTMP [RHEA:12104]

Pathway: dTTP biosynthesis (pyrimidine metabolism) in Paraprevotella xylaniphila YIT 11841.
